Organism: Cenchrus purpureus
Source: MapMan bin assignment (PLAZA 5.0) (part 1 of 3)

C2C2 transcription factor superfamily (191):
GWHGAORA056638, GWHGAORA062161, GWHGAORA003929, GWHGAORA011084, GWHGAORA060013, GWHGAORA038537, GWHGAORA053589, GWHGAORA018860, GWHGAORA026218, GWHGAORA050130, GWHGAORA010125, GWHGAORA019012, GWHGAORA044203, GWHGAORA045549, GWHGAORA006566, GWHGAORA058896, GWHGAORA020315, GWHGAORA016601, GWHGAORA050366, GWHGAORA040074, GWHGAORA054631, GWHGAORA005732, GWHGAORA026369, GWHGAORA057569, GWHGAORA003613,
GWHGAORA015901, GWHGAORA059006, GWHGAORA062506, GWHGAORA001424, GWHGAORA052052, GWHGAORA060004, GWHGAORA024657, GWHGAORA019741, GWHGAORA049209, GWHGAORA039285, GWHGAORA062157, GWHGAORA025676, GWHGAORA021447, GWHGAORA060015, GWHGAORA060595, GWHGAORA034567, GWHGAORA062676, GWHGAORA021498, GWHGAORA042605, GWHGAORA058146, GWHGAORA062448, GWHGAORA062691, GWHGAORA039648, GWHGAORA020451, GWHGAORA046412,
GWHGAORA007803, GWHGAORA005735, GWHGAORA032163, GWHGAORA055464, GWHGAORA015087, GWHGAORA001681, GWHGAORA014682, GWHGAORA062486, GWHGAORA060529, GWHGAORA019249, GWHGAORA048991, GWHGAORA051604, GWHGAORA062194, GWHGAORA029685, GWHGAORA019536, GWHGAORA060546, GWHGAORA003565, GWHGAORA030813, GWHGAORA051420, GWHGAORA035044, GWHGAORA049882, GWHGAORA022442, GWHGAORA005134, GWHGAORA062482, GWHGAORA038075,
GWHGAORA038956, GWHGAORA065411, GWHGAORA051043, GWHGAORA063032, GWHGAORA007800, GWHGAORA019364, GWHGAORA060397, GWHGAORA022021, GWHGAORA017945, GWHGAORA011811, GWHGAORA019189, GWHGAORA041974, GWHGAORA055451, GWHGAORA028850, GWHGAORA028955, GWHGAORA064420, GWHGAORA020728, GWHGAORA030029, GWHGAORA026731, GWHGAORA033005, GWHGAORA064401, GWHGAORA044866, GWHGAORA001655, GWHGAORA005331, GWHGAORA042258,
GWHGAORA038574, GWHGAORA039622, GWHGAORA025089, GWHGAORA017318, GWHGAORA024350, GWHGAORA051881, GWHGAORA051736, GWHGAORA022439, GWHGAORA062461, GWHGAORA014659, GWHGAORA025154, GWHGAORA018875, GWHGAORA062158, GWHGAORA024973, GWHGAORA063630, GWHGAORA058903, GWHGAORA024321, GWHGAORA008519, GWHGAORA044778, GWHGAORA024788, GWHGAORA052149, GWHGAORA060621, GWHGAORA052497, GWHGAORA060216, GWHGAORA006006,
GWHGAORA018603, GWHGAORA046717, GWHGAORA003129, GWHGAORA039748, GWHGAORA055061, GWHGAORA061207, GWHGAORA062707, GWHGAORA060562, GWHGAORA026212, GWHGAORA016022, GWHGAORA058324, GWHGAORA028294, GWHGAORA011848, GWHGAORA018564, GWHGAORA022018, GWHGAORA024643, GWHGAORA054645, GWHGAORA064764, GWHGAORA033097, GWHGAORA021996, GWHGAORA014190, GWHGAORA057707, GWHGAORA005101, GWHGAORA034078, GWHGAORA004822,
GWHGAORA003988, GWHGAORA049264, GWHGAORA018186, GWHGAORA016548, GWHGAORA034548, GWHGAORA004747, GWHGAORA063067, GWHGAORA022443, GWHGAORA011209, GWHGAORA014267, GWHGAORA034942, GWHGAORA016564, GWHGAORA049993, GWHGAORA051411, GWHGAORA041874, GWHGAORA040922, GWHGAORA051248, GWHGAORA040988, GWHGAORA007462, GWHGAORA034909, GWHGAORA050817, GWHGAORA018756, GWHGAORA018469, GWHGAORA056338, GWHGAORA025153,
GWHGAORA021812, GWHGAORA034014, GWHGAORA010106, GWHGAORA024654, GWHGAORA022065, GWHGAORA057580, GWHGAORA034075, GWHGAORA059733, GWHGAORA052371, GWHGAORA040075, GWHGAORA027098, GWHGAORA056817, GWHGAORA040028, GWHGAORA047963, GWHGAORA022402, GWHGAORA048347

Transcription factor (17):
GWHGAORA004478 GWHGAORA005379 GWHGAORA005411 GWHGAORA016652 GWHGAORA023040 GWHGAORA023053 GWHGAORA023906 GWHGAORA025212 GWHGAORA037481 GWHGAORA040034 GWHGAORA040129 GWHGAORA056575 GWHGAORA059333 GWHGAORA060680 GWHGAORA061617 GWHGAORA064608 GWHGAORA065190

Transcription factor (13):
GWHGAORA059539 GWHGAORA027367 GWHGAORA024122 GWHGAORA064757 GWHGAORA022721 GWHGAORA048093 GWHGAORA061861 GWHGAORA011945 GWHGAORA055799 GWHGAORA064550 GWHGAORA036891 GWHGAORA049999 GWHGAORA005812

Transcription factor (159):
GWHGAORA043191, GWHGAORA039677, GWHGAORA031195, GWHGAORA006959, GWHGAORA042949, GWHGAORA003244, GWHGAORA000417, GWHGAORA004672, GWHGAORA064487, GWHGAORA000411, GWHGAORA039640, GWHGAORA045854, GWHGAORA037706, GWHGAORA039642, GWHGAORA052880, GWHGAORA040195, GWHGAORA006469, GWHGAORA043189, GWHGAORA005374, GWHGAORA043065, GWHGAORA040230, GWHGAORA020324, GWHGAORA043211, GWHGAORA038002, GWHGAORA045241,
GWHGAORA010738, GWHGAORA022966, GWHGAORA052884, GWHGAORA043209, GWHGAORA053964, GWHGAORA039263, GWHGAORA024728, GWHGAORA006603, GWHGAORA040472, GWHGAORA003473, GWHGAORA056435, GWHGAORA052600, GWHGAORA045667, GWHGAORA003965, GWHGAORA015745, GWHGAORA043192, GWHGAORA001838, GWHGAORA044104, GWHGAORA028259, GWHGAORA038903, GWHGAORA029187, GWHGAORA064017, GWHGAORA060247, GWHGAORA018789, GWHGAORA038314,
GWHGAORA004769, GWHGAORA017715, GWHGAORA010637, GWHGAORA062774, GWHGAORA061794, GWHGAORA040106, GWHGAORA006736, GWHGAORA028038, GWHGAORA030702, GWHGAORA000415, GWHGAORA026542, GWHGAORA049374, GWHGAORA060137, GWHGAORA054901, GWHGAORA022993, GWHGAORA003352, GWHGAORA005535, GWHGAORA005642, GWHGAORA035060, GWHGAORA000093, GWHGAORA061795, GWHGAORA000413, GWHGAORA010583, GWHGAORA006429, GWHGAORA045408,
GWHGAORA029532, GWHGAORA017305, GWHGAORA035061, GWHGAORA039641, GWHGAORA000020, GWHGAORA030538, GWHGAORA043212, GWHGAORA011337, GWHGAORA055378, GWHGAORA056970, GWHGAORA030992, GWHGAORA049531, GWHGAORA026587, GWHGAORA013684, GWHGAORA049414, GWHGAORA039676, GWHGAORA061689, GWHGAORA049182, GWHGAORA010636, GWHGAORA014205, GWHGAORA017793, GWHGAORA000091, GWHGAORA051272, GWHGAORA056292, GWHGAORA006441,
GWHGAORA005633, GWHGAORA003044, GWHGAORA042826, GWHGAORA006413, GWHGAORA014282, GWHGAORA051827, GWHGAORA060136, GWHGAORA024816, GWHGAORA050359, GWHGAORA040471, GWHGAORA035317, GWHGAORA010584, GWHGAORA010582, GWHGAORA060128, GWHGAORA055440, GWHGAORA005391, GWHGAORA051828, GWHGAORA005534, GWHGAORA022832, GWHGAORA004673, GWHGAORA051125, GWHGAORA058726, GWHGAORA049234, GWHGAORA051287, GWHGAORA003451,
GWHGAORA058734, GWHGAORA000414, GWHGAORA043210, GWHGAORA019339, GWHGAORA000029, GWHGAORA000418, GWHGAORA017561, GWHGAORA040470, GWHGAORA042950, GWHGAORA043500, GWHGAORA027028, GWHGAORA039290, GWHGAORA046220, GWHGAORA051829, GWHGAORA005536, GWHGAORA054880, GWHGAORA053840, GWHGAORA049350, GWHGAORA004674, GWHGAORA021739, GWHGAORA043190, GWHGAORA000082, GWHGAORA017547, GWHGAORA038449, GWHGAORA032265,
GWHGAORA000412, GWHGAORA019466, GWHGAORA049395, GWHGAORA027871, GWHGAORA022831, GWHGAORA053975, GWHGAORA030226, GWHGAORA017811, GWHGAORA000416

Transcription factor (45):
GWHGAORA003673, GWHGAORA006144, GWHGAORA007921, GWHGAORA010024, GWHGAORA010230, GWHGAORA015985, GWHGAORA018044, GWHGAORA018058, GWHGAORA019575, GWHGAORA019599, GWHGAORA020613, GWHGAORA021809, GWHGAORA023542, GWHGAORA023583, GWHGAORA023745, GWHGAORA023856, GWHGAORA026318, GWHGAORA026795, GWHGAORA027645, GWHGAORA027662, GWHGAORA031707, GWHGAORA031723, GWHGAORA032351, GWHGAORA037229, GWHGAORA038633,
GWHGAORA043720, GWHGAORA044005, GWHGAORA044701, GWHGAORA044816, GWHGAORA046840, GWHGAORA047847, GWHGAORA047855, GWHGAORA049730, GWHGAORA050202, GWHGAORA050578, GWHGAORA050962, GWHGAORA054578, GWHGAORA055130, GWHGAORA056082, GWHGAORA056790, GWHGAORA058973, GWHGAORA058979, GWHGAORA059290, GWHGAORA062713, GWHGAORA064884

Transcription factor (38):
GWHGAORA032927, GWHGAORA015454, GWHGAORA003036, GWHGAORA033020, GWHGAORA009205, GWHGAORA032475, GWHGAORA009910, GWHGAORA027660, GWHGAORA020746, GWHGAORA030232, GWHGAORA032952, GWHGAORA045847, GWHGAORA064523, GWHGAORA033697, GWHGAORA060236, GWHGAORA042058, GWHGAORA044665, GWHGAORA018749, GWHGAORA050553, GWHGAORA058423, GWHGAORA042067, GWHGAORA032433, GWHGAORA006876, GWHGAORA033733, GWHGAORA047114,
GWHGAORA043941, GWHGAORA042254, GWHGAORA041208, GWHGAORA004395, GWHGAORA039459, GWHGAORA049787, GWHGAORA001217, GWHGAORA024807, GWHGAORA043408, GWHGAORA017210, GWHGAORA009204, GWHGAORA009911, GWHGAORA020042

Transcription factor (229):
GWHGAORA061779 GWHGAORA006409 GWHGAORA019735 GWHGAORA018059 GWHGAORA007264 GWHGAORA061979 GWHGAORA032625 GWHGAORA052850 GWHGAORA001917 GWHGAORA046116 GWHGAORA039617 GWHGAORA031356 GWHGAORA000522 GWHGAORA045735 GWHGAORA036617 GWHGAORA051770 GWHGAORA056138 GWHGAORA060195 GWHGAORA046697 GWHGAORA043722 GWHGAORA041480 GWHGAORA020311 GWHGAORA036643 GWHGAORA056369 GWHGAORA005322
GWHGAORA062580 GWHGAORA027706 GWHGAORA014811 GWHGAORA056406 GWHGAORA042499 GWHGAORA043716 GWHGAORA021928 GWHGAORA007957 GWHGAORA033965 GWHGAORA043745 GWHGAORA011903 GWHGAORA065178 GWHGAORA044325 GWHGAORA038092 GWHGAORA048076 GWHGAORA056139 GWHGAORA028283 GWHGAORA024481 GWHGAORA016886 GWHGAORA010071 GWHGAORA059882 GWHGAORA017217 GWHGAORA062845 GWHGAORA042501 GWHGAORA055224
GWHGAORA027133 GWHGAORA025452 GWHGAORA016928 GWHGAORA045763 GWHGAORA024716 GWHGAORA021927 GWHGAORA030660 GWHGAORA006416 GWHGAORA057890 GWHGAORA003144 GWHGAORA002479 GWHGAORA015460 GWHGAORA055545 GWHGAORA056405 GWHGAORA048596 GWHGAORA040968 GWHGAORA055241 GWHGAORA018837 GWHGAORA062545 GWHGAORA011398 GWHGAORA050373 GWHGAORA011927 GWHGAORA060972 GWHGAORA007713 GWHGAORA012376
GWHGAORA045385 GWHGAORA028021 GWHGAORA056404 GWHGAORA054927 GWHGAORA030294 GWHGAORA055520 GWHGAORA034612 GWHGAORA026605 GWHGAORA061929 GWHGAORA049411 GWHGAORA006398 GWHGAORA033971 GWHGAORA024721 GWHGAORA010494 GWHGAORA000424 GWHGAORA034958 GWHGAORA022664 GWHGAORA047795 GWHGAORA030765 GWHGAORA014792 GWHGAORA012208 GWHGAORA008057 GWHGAORA023834 GWHGAORA027963 GWHGAORA010518
GWHGAORA043000 GWHGAORA055067 GWHGAORA056339 GWHGAORA056141 GWHGAORA046696 GWHGAORA024715 GWHGAORA050101 GWHGAORA063870 GWHGAORA027911 GWHGAORA028723 GWHGAORA063732 GWHGAORA056140 GWHGAORA014355 GWHGAORA047543 GWHGAORA029080 GWHGAORA007974 GWHGAORA021651 GWHGAORA062665 GWHGAORA058508 GWHGAORA036631 GWHGAORA000361 GWHGAORA037274 GWHGAORA023172 GWHGAORA031021 GWHGAORA027702
GWHGAORA025863 GWHGAORA015502 GWHGAORA010677 GWHGAORA024111 GWHGAORA007236 GWHGAORA027038 GWHGAORA037328 GWHGAORA037490 GWHGAORA029804 GWHGAORA029781 GWHGAORA020310 GWHGAORA037277 GWHGAORA011542 GWHGAORA032084 GWHGAORA062546 GWHGAORA040066 GWHGAORA007285 GWHGAORA020308 GWHGAORA018045 GWHGAORA047811 GWHGAORA010072 GWHGAORA020264 GWHGAORA050822 GWHGAORA060118 GWHGAORA012411
GWHGAORA049338 GWHGAORA020506 GWHGAORA054936 GWHGAORA036875 GWHGAORA030779 GWHGAORA004901 GWHGAORA029518 GWHGAORA015598 GWHGAORA049416 GWHGAORA048550 GWHGAORA053192 GWHGAORA021823 GWHGAORA028010 GWHGAORA059265 GWHGAORA023171 GWHGAORA002017 GWHGAORA013554 GWHGAORA045515 GWHGAORA059524 GWHGAORA027705 GWHGAORA031023 GWHGAORA026609 GWHGAORA061950 GWHGAORA036289 GWHGAORA008745
GWHGAORA063964 GWHGAORA056419 GWHGAORA010073 GWHGAORA026869 GWHGAORA057387 GWHGAORA056984 GWHGAORA057841 GWHGAORA022845 GWHGAORA026737 GWHGAORA029850 GWHGAORA010075 GWHGAORA012323 GWHGAORA004634 GWHGAORA041554 GWHGAORA047777 GWHGAORA028874 GWHGAORA008541 GWHGAORA030854 GWHGAORA046101 GWHGAORA027703 GWHGAORA039931 GWHGAORA027704 GWHGAORA045607 GWHGAORA056370 GWHGAORA006479
GWHGAORA043183 GWHGAORA014347 GWHGAORA012205 GWHGAORA053489 GWHGAORA004735 GWHGAORA061159 GWHGAORA049455 GWHGAORA052842 GWHGAORA006370 GWHGAORA044157 GWHGAORA060119 GWHGAORA012325 GWHGAORA020812 GWHGAORA028011 GWHGAORA008602 GWHGAORA043203 GWHGAORA062679 GWHGAORA061181 GWHGAORA033523 GWHGAORA028274 GWHGAORA040566 GWHGAORA049428 GWHGAORA024776 GWHGAORA034974 GWHGAORA064566
GWHGAORA047702 GWHGAORA048574 GWHGAORA036765 GWHGAORA028012

Transcription factor (75):
GWHGAORA032270, GWHGAORA057031, GWHGAORA028069, GWHGAORA013283, GWHGAORA015439, GWHGAORA006470, GWHGAORA043715, GWHGAORA038425, GWHGAORA002554, GWHGAORA033127, GWHGAORA058407, GWHGAORA060228, GWHGAORA032420, GWHGAORA035716, GWHGAORA005901, GWHGAORA025582, GWHGAORA041016, GWHGAORA015725, GWHGAORA041840, GWHGAORA010734, GWHGAORA031060, GWHGAORA030460, GWHGAORA049983, GWHGAORA020860, GWHGAORA033932,
GWHGAORA045360, GWHGAORA050740, GWHGAORA032626, GWHGAORA029490, GWHGAORA057383, GWHGAORA051388, GWHGAORA027391, GWHGAORA013051, GWHGAORA019825, GWHGAORA043951, GWHGAORA049349, GWHGAORA011706, GWHGAORA043059, GWHGAORA029084, GWHGAORA018509, GWHGAORA044097, GWHGAORA054435, GWHGAORA058708, GWHGAORA037419, GWHGAORA005629, GWHGAORA033128, GWHGAORA024799, GWHGAORA045951, GWHGAORA029936, GWHGAORA019209,
GWHGAORA043721, GWHGAORA020876, GWHGAORA053064, GWHGAORA027484, GWHGAORA037473, GWHGAORA043514, GWHGAORA061086, GWHGAORA049373, GWHGAORA027267, GWHGAORA055829, GWHGAORA055690, GWHGAORA027392, GWHGAORA041841, GWHGAORA038905, GWHGAORA055827, GWHGAORA024834, GWHGAORA063521, GWHGAORA031043, GWHGAORA063486, GWHGAORA003429, GWHGAORA002476, GWHGAORA063503, GWHGAORA057010, GWHGAORA035915, GWHGAORA003966

Transcription factor (306):
GWHGAORA020441, GWHGAORA007922, GWHGAORA017515, GWHGAORA020820, GWHGAORA062608, GWHGAORA010645, GWHGAORA031200, GWHGAORA019828, GWHGAORA052711, GWHGAORA020208, GWHGAORA007302, GWHGAORA002108, GWHGAORA005626, GWHGAORA053016, GWHGAORA063945, GWHGAORA049175, GWHGAORA062042, GWHGAORA043056, GWHGAORA064796, GWHGAORA054248, GWHGAORA045685, GWHGAORA060006, GWHGAORA026766, GWHGAORA029120, GWHGAORA040527,
GWHGAORA048495, GWHGAORA024218, GWHGAORA064882, GWHGAORA037106, GWHGAORA011253, GWHGAORA039143, GWHGAORA064312, GWHGAORA048212, GWHGAORA022245, GWHGAORA064309, GWHGAORA050092, GWHGAORA017783, GWHGAORA001506, GWHGAORA034378, GWHGAORA008162, GWHGAORA045534, GWHGAORA036449, GWHGAORA022616, GWHGAORA050087, GWHGAORA057347, GWHGAORA035874, GWHGAORA013508, GWHGAORA031156, GWHGAORA008153, GWHGAORA048531,
GWHGAORA003551, GWHGAORA047112, GWHGAORA034496, GWHGAORA011185, GWHGAORA054192, GWHGAORA053810, GWHGAORA016586, GWHGAORA050737, GWHGAORA021394, GWHGAORA017419, GWHGAORA045249, GWHGAORA030707, GWHGAORA025853, GWHGAORA007303, GWHGAORA023560, GWHGAORA048496, GWHGAORA002091, GWHGAORA019848, GWHGAORA059891, GWHGAORA034157, GWHGAORA061791, GWHGAORA045756, GWHGAORA044317, GWHGAORA008147, GWHGAORA061712,
GWHGAORA012375, GWHGAORA043055, GWHGAORA012879, GWHGAORA032117, GWHGAORA022573, GWHGAORA061171, GWHGAORA059585, GWHGAORA011299, GWHGAORA040226, GWHGAORA012139, GWHGAORA036467, GWHGAORA042978, GWHGAORA043481, GWHGAORA050089, GWHGAORA001812, GWHGAORA033249, GWHGAORA014723, GWHGAORA032094, GWHGAORA018311, GWHGAORA007687, GWHGAORA020221, GWHGAORA041002, GWHGAORA011140, GWHGAORA022281, GWHGAORA030669,
GWHGAORA022584, GWHGAORA033274, GWHGAORA024491, GWHGAORA060724, GWHGAORA063824, GWHGAORA003033, GWHGAORA056772, GWHGAORA016796, GWHGAORA033236, GWHGAORA017769, GWHGAORA033941, GWHGAORA026088, GWHGAORA024002, GWHGAORA043697, GWHGAORA050297, GWHGAORA028767, GWHGAORA022583, GWHGAORA017889, GWHGAORA005893, GWHGAORA003138, GWHGAORA025150, GWHGAORA062041, GWHGAORA026124, GWHGAORA036084, GWHGAORA026068,
GWHGAORA046543, GWHGAORA050347, GWHGAORA004002, GWHGAORA038946, GWHGAORA050410, GWHGAORA022849, GWHGAORA051003, GWHGAORA025695, GWHGAORA056092, GWHGAORA018888, GWHGAORA016803, GWHGAORA022907, GWHGAORA044318, GWHGAORA037327, GWHGAORA027673, GWHGAORA054199, GWHGAORA041735, GWHGAORA054306, GWHGAORA050088, GWHGAORA031452, GWHGAORA009942, GWHGAORA002138, GWHGAORA008345, GWHGAORA042962, GWHGAORA013796,
GWHGAORA036905, GWHGAORA050409, GWHGAORA024545, GWHGAORA043698, GWHGAORA028152, GWHGAORA009207, GWHGAORA013636, GWHGAORA063135, GWHGAORA011166, GWHGAORA016258, GWHGAORA031187, GWHGAORA031157, GWHGAORA017786, GWHGAORA044295, GWHGAORA020204, GWHGAORA065360, GWHGAORA016748, GWHGAORA020519, GWHGAORA042866, GWHGAORA041722, GWHGAORA027384, GWHGAORA059070, GWHGAORA035438, GWHGAORA064918, GWHGAORA057799,
GWHGAORA035338, GWHGAORA028664, GWHGAORA064216, GWHGAORA047267, GWHGAORA042654, GWHGAORA005519, GWHGAORA017393, GWHGAORA042727, GWHGAORA003047, GWHGAORA059413, GWHGAORA035586, GWHGAORA038826, GWHGAORA030362, GWHGAORA017509, GWHGAORA050418, GWHGAORA062325, GWHGAORA055815, GWHGAORA035568, GWHGAORA038085, GWHGAORA010868, GWHGAORA005898, GWHGAORA037991, GWHGAORA002130, GWHGAORA019658, GWHGAORA038968,
GWHGAORA032092, GWHGAORA044271, GWHGAORA002051, GWHGAORA024645, GWHGAORA064441, GWHGAORA024145, GWHGAORA030670, GWHGAORA056472, GWHGAORA055813, GWHGAORA013958, GWHGAORA016259, GWHGAORA049986, GWHGAORA052303, GWHGAORA040189, GWHGAORA011175, GWHGAORA009925, GWHGAORA011139, GWHGAORA064781, GWHGAORA044965, GWHGAORA030231, GWHGAORA013482, GWHGAORA007611, GWHGAORA034203, GWHGAORA045236, GWHGAORA003023,
GWHGAORA037754, GWHGAORA006611, GWHGAORA025249, GWHGAORA004195, GWHGAORA049990, GWHGAORA051726, GWHGAORA063756, GWHGAORA041797, GWHGAORA053981, GWHGAORA011958, GWHGAORA010862, GWHGAORA021873, GWHGAORA020230, GWHGAORA022937, GWHGAORA017785, GWHGAORA024251, GWHGAORA036448, GWHGAORA010733, GWHGAORA020494, GWHGAORA003009, GWHGAORA041859, GWHGAORA037122, GWHGAORA048144, GWHGAORA044316, GWHGAORA022064,
GWHGAORA061907, GWHGAORA035591, GWHGAORA030832, GWHGAORA042958, GWHGAORA045793, GWHGAORA037975, GWHGAORA013074, GWHGAORA017742, GWHGAORA008302, GWHGAORA056656, GWHGAORA040225, GWHGAORA038519, GWHGAORA052910, GWHGAORA030690, GWHGAORA023994, GWHGAORA046215, GWHGAORA061195, GWHGAORA060618, GWHGAORA047846, GWHGAORA003877, GWHGAORA019521, GWHGAORA034713, GWHGAORA046035, GWHGAORA038005, GWHGAORA046541,
GWHGAORA024005, GWHGAORA022615, GWHGAORA027382, GWHGAORA033114, GWHGAORA017281, GWHGAORA053795, GWHGAORA040190, GWHGAORA054001, GWHGAORA065252, GWHGAORA057809, GWHGAORA055091, GWHGAORA061775, GWHGAORA020522, GWHGAORA016074, GWHGAORA028425, GWHGAORA024524, GWHGAORA017722, GWHGAORA018869, GWHGAORA010732, GWHGAORA062463, GWHGAORA005627, GWHGAORA032093, GWHGAORA045662, GWHGAORA040744, GWHGAORA012768,
GWHGAORA050303, GWHGAORA013463, GWHGAORA045727, GWHGAORA020232, GWHGAORA040564, GWHGAORA019516

Transcription factor (37):
GWHGAORA002938 GWHGAORA006999 GWHGAORA007000 GWHGAORA011712 GWHGAORA011948 GWHGAORA011974 GWHGAORA012120 GWHGAORA015269 GWHGAORA015527 GWHGAORA015549 GWHGAORA020376 GWHGAORA020394 GWHGAORA020427 GWHGAORA020992 GWHGAORA021939 GWHGAORA028902 GWHGAORA029234 GWHGAORA030393 GWHGAORA032917 GWHGAORA036559 GWHGAORA036894 GWHGAORA036922 GWHGAORA037083 GWHGAORA037115 GWHGAORA037918
GWHGAORA042087 GWHGAORA042091 GWHGAORA046012 GWHGAORA048098 GWHGAORA050315 GWHGAORA057231 GWHGAORA057621 GWHGAORA058294 GWHGAORA058547 GWHGAORA062569 GWHGAORA063439 GWHGAORA064547

Transcription factor (35):
GWHGAORA008169, GWHGAORA037212, GWHGAORA019336, GWHGAORA005305, GWHGAORA022185, GWHGAORA051289, GWHGAORA044901, GWHGAORA034113, GWHGAORA003555, GWHGAORA056491, GWHGAORA002113, GWHGAORA040052, GWHGAORA031552, GWHGAORA034619, GWHGAORA011130, GWHGAORA060730, GWHGAORA044850, GWHGAORA064802, GWHGAORA040820, GWHGAORA012293, GWHGAORA048296, GWHGAORA031496, GWHGAORA025885, GWHGAORA019928, GWHGAORA036443,
GWHGAORA019887, GWHGAORA016735, GWHGAORA042736, GWHGAORA031508, GWHGAORA050674, GWHGAORA065111, GWHGAORA031507, GWHGAORA046685, GWHGAORA038526, GWHGAORA012284

MYB transcription factor superfamily (490):
GWHGAORA000343, GWHGAORA000488, GWHGAORA000489, GWHGAORA000745, GWHGAORA001586, GWHGAORA001967, GWHGAORA001980, GWHGAORA002049, GWHGAORA002088, GWHGAORA002100, GWHGAORA002107, GWHGAORA002122, GWHGAORA002129, GWHGAORA002137, GWHGAORA002158, GWHGAORA002165, GWHGAORA002194, GWHGAORA002195, GWHGAORA002196, GWHGAORA002197, GWHGAORA002198, GWHGAORA002429, GWHGAORA003084, GWHGAORA003136, GWHGAORA003137,
GWHGAORA003156, GWHGAORA003163, GWHGAORA003226, GWHGAORA003360, GWHGAORA003391, GWHGAORA003753, GWHGAORA003800, GWHGAORA003820, GWHGAORA003907, GWHGAORA003932, GWHGAORA003994, GWHGAORA003995, GWHGAORA004063, GWHGAORA004156, GWHGAORA004188, GWHGAORA004361, GWHGAORA004390, GWHGAORA004424, GWHGAORA004633, GWHGAORA004731, GWHGAORA004733, GWHGAORA004884, GWHGAORA004890, GWHGAORA004896, GWHGAORA005200,
GWHGAORA005247, GWHGAORA005249, GWHGAORA005290, GWHGAORA005292, GWHGAORA005617, GWHGAORA005807, GWHGAORA006191, GWHGAORA006220, GWHGAORA006240, GWHGAORA006248, GWHGAORA007037, GWHGAORA007064, GWHGAORA007403, GWHGAORA007434, GWHGAORA008060, GWHGAORA008148, GWHGAORA008184, GWHGAORA008185, GWHGAORA008186, GWHGAORA008187, GWHGAORA008207, GWHGAORA008335, GWHGAORA008514, GWHGAORA008551, GWHGAORA008552,
GWHGAORA008693, GWHGAORA008707, GWHGAORA008873, GWHGAORA009019, GWHGAORA009021, GWHGAORA009661, GWHGAORA010719, GWHGAORA011211, GWHGAORA011428, GWHGAORA011429, GWHGAORA011430, GWHGAORA011461, GWHGAORA011672, GWHGAORA011683, GWHGAORA011790, GWHGAORA012003, GWHGAORA012240, GWHGAORA012475, GWHGAORA013049, GWHGAORA013055, GWHGAORA013077, GWHGAORA013164, GWHGAORA013165, GWHGAORA013181, GWHGAORA013182,
GWHGAORA013200, GWHGAORA014052, GWHGAORA014135, GWHGAORA014164, GWHGAORA014241, GWHGAORA014276, GWHGAORA014333, GWHGAORA014363, GWHGAORA014749, GWHGAORA014751, GWHGAORA014899, GWHGAORA015526, GWHGAORA015639, GWHGAORA016198, GWHGAORA016199, GWHGAORA016369, GWHGAORA016587, GWHGAORA016612, GWHGAORA016927, GWHGAORA016934, GWHGAORA017176, GWHGAORA017677, GWHGAORA017711, GWHGAORA018315, GWHGAORA018487,
GWHGAORA018715, GWHGAORA018867, GWHGAORA018886, GWHGAORA018934, GWHGAORA018952, GWHGAORA019411, GWHGAORA019416, GWHGAORA019447, GWHGAORA019452, GWHGAORA019740, GWHGAORA019772, GWHGAORA019781, GWHGAORA020040, GWHGAORA020674, GWHGAORA020684, GWHGAORA020875, GWHGAORA021325, GWHGAORA021362, GWHGAORA021573, GWHGAORA021615, GWHGAORA021625, GWHGAORA021639, GWHGAORA021714, GWHGAORA021869, GWHGAORA021871,
GWHGAORA021888, GWHGAORA021934, GWHGAORA021973, GWHGAORA022098, GWHGAORA022100, GWHGAORA022108, GWHGAORA022240, GWHGAORA022275, GWHGAORA022312, GWHGAORA022332, GWHGAORA022644, GWHGAORA023953, GWHGAORA024146, GWHGAORA024468, GWHGAORA024550, GWHGAORA024632, GWHGAORA024777, GWHGAORA024812, GWHGAORA024845, GWHGAORA024888, GWHGAORA024919, GWHGAORA024955, GWHGAORA024963, GWHGAORA025159, GWHGAORA025551

MapMan bin: RNA biosynthesis > transcriptional regulation
Identifier: 15.5
Parent bin: RNA biosynthesis
Child terms with annotated genes: RNA biosynthesis > transcriptional regulation > C2C2 transcription factor superfamily (191); RNA biosynthesis > transcriptional regulation > transcription factor (E2F) (17); RNA biosynthesis > transcriptional regulation > transcription factor (EIL) (13); RNA biosynthesis > transcriptional regulation > transcription factor (GRAS) (159); RNA biosynthesis > transcriptional regulation > transcription factor (HSF) (45); RNA biosynthesis > transcriptional regulation > transcription factor (MADS/AGL) (38); RNA biosynthesis > transcriptional regulation > transcription factor (C2H2-ZF) (229); RNA biosynthesis > transcriptional regulation > transcription factor (C3H-ZF) (75); RNA biosynthesis > transcriptional regulation > transcription factor (NAC) (306); RNA biosynthesis > transcriptional regulation > transcription factor (SBP) (37); RNA biosynthesis > transcriptional regulation > transcription factor (TCP) (35); RNA biosynthesis > transcriptional regulation > MYB  transcription factor superfamily (490); RNA biosynthesis > transcriptional regulation > transcription factor (Trihelix) (37); RNA biosynthesis > transcriptional regulation > transcription factor (TUB) (35); RNA biosynthesis > transcriptional regulation > WRKY transcription factor activity (176); RNA biosynthesis > transcriptional regulation > transcription factor (ARR-B) (19); RNA biosynthesis > transcriptional regulation > transcription factor (AS2/LOB) (73); RNA biosynthesis > transcriptional regulation > transcription factor (ARID) (6); RNA biosynthesis > transcriptional regulation > transcription factor (CAMTA) (17); RNA biosynthesis > transcriptional regulation > transcription factor (ELF3) (5); RNA biosynthesis > transcriptional regulation > transcription factor (GeBP) (16); RNA biosynthesis > transcriptional regulation > transcription factor (PHD) (21); RNA biosynthesis > transcriptional regulation > Homeobox  transcription factor superfamily (250); RNA biosynthesis > transcriptional regulation > transcription factor (bHLH) (470); RNA biosynthesis > transcriptional regulation > transcription factor (S1Fa) (2); RNA biosynthesis > transcriptional regulation > transcription factor (BBR/BPC) (8); RNA biosynthesis > transcriptional regulation > transcription factor (BSD) (14); RNA biosynthesis > transcriptional regulation > transcription factor (VOZ) (5); RNA biosynthesis > transcriptional regulation > transcription factor (OFP) (68); RNA biosynthesis > transcriptional regulation > phosphatase-type transcription factor (DBP) (14); RNA biosynthesis > transcriptional regulation > transcription factor (BZR) (12); RNA biosynthesis > transcriptional regulation > transcription factor (LFY) (3); RNA biosynthesis > transcriptional regulation > transcription factor (LIM) (16); RNA biosynthesis > transcriptional regulation > bZIP  transcription factor superfamily (182); RNA biosynthesis > transcriptional regulation > transcription factor (HRT) (3); RNA biosynthesis > transcriptional regulation > transcription factor (PLATZ) (26); RNA biosynthesis > transcriptional regulation > transcription factor (ULT) (3); RNA biosynthesis > transcriptional regulation > transcription factor (TIFY) (25); RNA biosynthesis > transcriptional regulation > transcription factor (FRS/FRF) (54); RNA biosynthesis > transcriptional regulation > transcription factor (SRS) (17); RNA biosynthesis > transcriptional regulation > transcription factor (HUA2) (9); RNA biosynthesis > transcriptional regulation > transcription factor (DPB3) (1); RNA biosynthesis > transcriptional regulation > NF-Y transcription factor complex (69); RNA biosynthesis > transcriptional regulation > B3  transcription factor superfamily (131); RNA biosynthesis > transcriptional regulation > GRF-GIF transcription factor complex (32); RNA biosynthesis > transcriptional regulation > transcriptional repression (48); RNA biosynthesis > transcriptional regulation > transcriptional co-activator (BET/GTE) (27); RNA biosynthesis > transcriptional regulation > transcriptional co-activator (P15) (6); RNA biosynthesis > transcriptional regulation > transcriptional co-regulator (Pirin) (6); RNA biosynthesis > transcriptional regulation > NIN-like  transcription factor superfamily (31); RNA biosynthesis > transcriptional regulation > AP2/ERF  transcription factor superfamily (262); RNA biosynthesis > transcriptional regulation > AHL transcription factor superfamily (50); RNA biosynthesis > transcriptional regulation > transcription factor (TCX/CPP) (18)
